AMP biosynthesis via salvage pathway in Brevirhabdus pacifica

Class: Purine metabolism. Proteins placed by automatic annotation (unreviewed entries).

Sub-pathway: AMP from ADP
Step 1 of 1: adenylate kinase (EC 2.7.4.3). Genes: adk (BV394_10845, A0A1U7DJU8)
  AMP + ATP = 2 ADP [RHEA:12973]

Sub-pathway: AMP from adenine
Step 1 of 1: adenine phosphoribosyltransferase (EC 2.4.2.7). Genes: apt (BV394_06185, A0A1U7DHA5)
  AMP + diphosphate = 5-phospho-alpha-D-ribose 1-diphosphate + adenine [RHEA:16609]
